MapMan bin: Cytoskeleton organisation > microfilament network > actin polymerisation > SCAR/WAVE ARP2/3-activating complex > component PIROGI
Species: Setaria italica
Database: MapMan bin assignment (PLAZA 5.0)
Identifier: 20.2.2.2.1
Parent bin: Cytoskeleton organisation > microfilament network > actin polymerisation > SCAR/WAVE ARP2/3-activating complex

Genes assigned to this bin (1):
- Seita.9G543000
